Organism: Taeniopygia guttata. Proteins placed by automatic annotation (unreviewed entries).

Sub-pathway: FMN from riboflavin (ATP route)
Step 1 of 1: riboflavin kinase (EC 2.7.1.26). Genes: RFK (A0A674GWZ3)
  riboflavin + ATP = FMN + ADP + H(+) [RHEA:14357]

Pathway: FMN biosynthesis (cofactor biosynthesis) in Taeniopygia guttata.
